Pathway: Penicillin and cephalosporin biosynthesis - Lysobacter antibioticus ATCC 29479
KEGG pathway laq00311
Organism: Lysobacter antibioticus ATCC 29479 (Prokaryotes > Bacteria > other Gammaproteobacteria > Lysobacter)
Genes are placed on KEGG's reference pathway by orthology. The organism may not use every step.
Class: Metabolism > Biosynthesis of other secondary metabolites

[Reactions]
  Penicillin => 6-Aminopenicillanate. Penicillin + H2O <=> Carboxylate + 6-Aminopenicillanate (R02170, EC 3.5.1.11). Catalysed by penicillin G amidase: GLA29479_1719, GLA29479_1573, GLA29479_3006.
  Penicillin => Penicilloic acid. Penicillin + H2O <=> Penicilloic acid (R06363, EC 3.5.2.6). Catalysed by beta-lactamase class A: blaL2 (GLA29479_3075).
